One subsystem of AGORA2 Enterobacter cloacae ERR2221117, a genome-scale metabolic model of Enterobacter cloacae ERR2221117, version 2.01: 9 reactions and 9 genes.

1. glutamate racemase, EC 5.1.1.3
   D-Glutamate <=> L-glutamate  (cytosol)
   Genes: ERR2221117.contigs.RAST.CDS.2501

2. 4-aminobutyrate transaminase, EC 2.6.1.19
   4-Aminobutanoate + 2-Oxoglutarate <=> L-glutamate + Succinic semialdehyde  (cytosol)
   Genes: ERR2221117.contigs.RAST.CDS.1721

3. L-Alanine Transaminase, EC 2.6.1.2
   2-Oxoglutarate + L-alanine <=> L-glutamate + Pyruvate  (cytosol)

4. Glutamine Synthetase, EC 6.3.1.2
   ATP + L-glutamate + Ammonium => ADP + L-glutamine + H+ + phosphate  (cytosol)
   Genes: ERR2221117.contigs.RAST.CDS.2407

5. glutaminase, EC 1.4.1.13, 1.4.7.1, 3.5.1.2, 3.5.1.38, 4.3.3.6, 6.3.4.2, 6.3.5.2, 6.3.5.4, 6.3.5.5
   L-glutamine + H2O => L-glutamate + Ammonium  (cytosol)
   Genes: ERR2221117.contigs.RAST.CDS.3956

6. glutamate dehydrogenase (NADP), EC 1.4.1.4
   L-glutamate + H2O + NADP+ <=> 2-Oxoglutarate + H+ + NADPH + Ammonium  (cytosol)
   Genes: ERR2221117.contigs.RAST.CDS.4304

7. L-Glutamate:NADP+ oxidoreductase (transaminating), EC 1.4.1.13
   2 L-glutamate + NADP+ <=> 2-Oxoglutarate + L-glutamine + H+ + NADPH  (cytosol)
   Genes: (ERR2221117.contigs.RAST.CDS.1493 or ERR2221117.contigs.RAST.CDS.2336) and ERR2221117.contigs.RAST.CDS.1492

8. 1-pyrroline-5-carboxylate dehydrogenase, EC 1.5.1.12
   1-Pyrroline-5-carboxylate + 2 H2O + NAD+ => L-glutamate + H+ + NADH  (cytosol)
   Genes: ERR2221117.contigs.RAST.CDS.4107

9. 1-pyrroline-5-carboxylate dehydrogenase, EC 1.5.1.12
   L-Glutamate 5-semialdehyde + H2O + NAD+ => L-glutamate + 2 H+ + NADH  (cytosol)
   Genes: ERR2221117.contigs.RAST.CDS.4107

Genes: ERR2221117.contigs.RAST.CDS.1721, ERR2221117.contigs.RAST.CDS.2407, ERR2221117.contigs.RAST.CDS.4304, ERR2221117.contigs.RAST.CDS.3956, ERR2221117.contigs.RAST.CDS.1493, ERR2221117.contigs.RAST.CDS.2336, ERR2221117.contigs.RAST.CDS.1492, ERR2221117.contigs.RAST.CDS.2501, ERR2221117.contigs.RAST.CDS.4107

Subsystem: Glutamate metabolism